Methionine biosynthesis in Tessaracoccus flavescens SST-39T

Genome GCF_001998865.1 (Actinomycetota); 8 of 10 orthologous groups present.

- ThrA, Homoserine dehydrogenase (COG0460; EC 1.1.1.3): BW733_RS15625 (WP_237268233.1, 433 aa)
  (1) L-homoserine + NAD(+) = L-aspartate 4-semialdehyde + NADH + H(+). (2) L-homoserine + NADP(+) = L-aspartate 4-semialdehyde + NADPH + H(+)
- MetC, Cystathionine gamma-synthase (COG0626; EC 2.5.1.48): BW733_RS11050 (WP_077350488.1, 387 aa)
  O-succinyl-L-homoserine + L-cysteine = L,L-cystathionine + succinate + H(+)
- MET2, Homoserine O-acetyltransferase (COG2021; EC 2.3.1.31): BW733_RS16715 (WP_237268244.1, 377 aa)
  L-homoserine + acetyl-CoA = O-acetyl-L-homoserine + CoA
- MET17, O-acetylhomoserine sulfhydrylase (COG2873; EC 2.5.1.49): BW733_RS16695 (WP_179947122.1, 426 aa)
  O-acetyl-L-homoserine + methanethiol = L-methionine + acetate + H(+)
- MetE, Methionine synthase II (cobalamin-independent) (COG0620; EC 2.1.1.14): BW733_RS15845 (WP_077352004.1, 317 aa)
  5-methyltetrahydropteroyltri-L-glutamate + L-homocysteine = tetrahydropteroyltri-L-glutamate + L-methionine
- MetH1, Methionine synthase I (cobalamin-dependent), methyltransferase domain (COG0646; EC 2.1.1.13): BW733_RS16760 (WP_077352323.1, 1251 aa)
  (6S)-5-methyl-5,6,7,8-tetrahydrofolate + L-homocysteine = (6S)-5,6,7,8-tetrahydrofolate + L-methionine
- MetH2, Methionine synthase I, cobalamin-binding domain (COG1410; EC 2.1.1.13): BW733_RS16760 (WP_077352323.1, 1251 aa)
  (6S)-5-methyl-5,6,7,8-tetrahydrofolate + L-homocysteine = (6S)-5,6,7,8-tetrahydrofolate + L-methionine
- MetK, S-adenosylmethionine synthetase (COG0192; EC 2.5.1.6): BW733_RS16290 (WP_077352171.1, 395 aa)
  L-methionine + ATP + H2O = S-adenosyl-L-methionine + phosphate + diphosphate
Not found in this genome: MetA (COG1897), MetK2 (COG1812)
